DUMP biosynthesis in Ordospora colligata OC4

Class: Pyrimidine metabolism. Proteins placed by automatic annotation (unreviewed entries).

Sub-pathway: dUMP from dCTP (dUTP route)
Step 2 of 2: dUTP diphosphatase (EC 3.6.1.23). Genes: M896_060460 (A0A0B2UKH6), M896_012300 (A0A0B2UMP4)
  dUTP + H2O = dUMP + diphosphate + H(+) [RHEA:10248]
